MapMan bin: External stimuli response > pathogen > effector-triggered immunity (ETI) network > RIN4-RPM1 immune signalling
Species: Zea mays
Database: MapMan bin assignment (MapMan store resource 537)
Identifier: 26.9.2.2
Parent bin: External stimuli response > pathogen > effector-triggered immunity (ETI) network
Child terms with annotated genes: External stimuli response > pathogen > effector-triggered immunity (ETI) network > RIN4-RPM1 immune signalling > regulatory factor (RIN4) guarded by RPM1/RPS2 activities (4); External stimuli response > pathogen > effector-triggered immunity (ETI) network > RIN4-RPM1 immune signalling > regulatory protein (GCN4) of RIN4 activity (2)

External stimuli response > pathogen > effector-triggered immunity (ETI) network > RIN4-RPM1 immune signalling > regulatory factor (RIN4) guarded by RPM1/RPS2 activities (4):
LOC100193184 LOC100275697 LOC100280214 LOC100285658

External stimuli response > pathogen > effector-triggered immunity (ETI) network > RIN4-RPM1 immune signalling > regulatory protein (GCN4) of RIN4 activity (2):
- LOC103632020 (ABC transporter F family member 4)
- LOC100382096 (uncharacterized LOC100382096)
